Lipoprotein biosynthesis (diacylglyceryl transfer) in Desulfonispora thiosulfatigenes DSM 11270

Class: Protein modification. Proteins placed by automatic annotation (unreviewed entries).

Member: phosphatidylglycerol--prolipoprotein diacylglyceryl transferase (EC 2.5.1.145). Genes: lgt (SAMN00017405_0605, A0A1W1V8M1)
  L-cysteinyl-[prolipoprotein] + a 1,2-diacyl-sn-glycero-3-phospho-(1'-sn-glycerol) = an S-1,2-diacyl-sn-glyceryl-L-cysteinyl-[prolipoprotein] + sn-glycerol 1-phosphate + H(+) [RHEA:56712]
